One subsystem of AGORA2 Bacteroides fragilis ERR1204056, a genome-scale metabolic model of Bacteroides fragilis ERR1204056, version 2.01: 5 reactions and 7 genes.

- 4-hydroxyphenylacetate + ATP + CoA <-> AMP + 4-Hydroxyphenylacetyl-CoA + Diphosphate in the cytosol. phenylacetate-CoA ligase (hydroxyphenylacetate) (EC 6.2.1.-), no gene assigned.
- 3-(4-hydroxyphenyl)pyruvate + CoA + Oxidized ferredoxin + H+ <-> CO2 + Reduced ferredoxin + 4-Hydroxyphenylacetyl-CoA in the cytosol. indolepyruvate ferredoxin oxidoreductase (hydroxyphenylpyvurate) (EC 1.2.7.8), no gene assigned.
- NAD+ + Prephenate -> 3-(4-hydroxyphenyl)pyruvate + CO2 + NADH in the cytosol. prephenate dehydrogenase (EC 1.3.1.12), encoded by ERR1204056.contigs.RAST.CDS.252.
- 2-Oxoglutarate + L-tyrosine <-> 3-(4-hydroxyphenyl)pyruvate + L-glutamate in the cytosol. Tyrosine Transaminase (EC 2.6.1.1, 2.6.1.5, 2.6.1.57, 2.6.1.9), encoded by (ERR1204056.contigs.RAST.CDS.4323 or ERR1204056.contigs.RAST.CDS.250 or ERR1204056.contigs.RAST.CDS.3289 or ERR1204056.contigs.RAST.CDS.3099 or ERR1204056.contigs.RAST.CDS.1364) or ERR1204056.contigs.RAST.CDS.250 or (unknown gene and ERR1204056.contigs.RAST.CDS.2182).
- NADP+ + Prephenate -> 3-(4-hydroxyphenyl)pyruvate + CO2 + NADPH in the cytosol. PrephenateNADP+ oxidoreductase(decarboxylating) (EC 1.3.1.13), encoded by ERR1204056.contigs.RAST.CDS.252.

Genes: ERR1204056.contigs.RAST.CDS.252, ERR1204056.contigs.RAST.CDS.4323, ERR1204056.contigs.RAST.CDS.250, ERR1204056.contigs.RAST.CDS.3289, ERR1204056.contigs.RAST.CDS.3099, ERR1204056.contigs.RAST.CDS.1364, ERR1204056.contigs.RAST.CDS.2182

Subsystem: Tyrosine metabolism